RNA processing > RNA surveillance > non-canonical RNA decapping and decay > decapping nuclease (DXO1)
Saccharum spontaneum, MapMan bin assignment (PLAZA 5.0)

Identifier: 16.4.3.1
Parent bin: RNA processing > RNA surveillance > non-canonical RNA decapping and decay

Genes assigned to this bin (4):
Sspon.07G0008650-1T, Sspon.07G0008650-3D, Sspon.07G0008650-1A, Sspon.07G0008650-2B
